alpha-Linolenic acid metabolism - Modestobacter italicus
KEGG pathway mmar00592
Organism: Modestobacter italicus (Prokaryotes > Bacteria > Actinomycetota > Modestobacter)
Derived from the reference map by orthology, which does not show that the pathway is active here.
Class: Metabolism > Lipid metabolism

## Reactions
  OPC8-CoA => trans-2-Enoyl-OPC8-CoA. OPC8-CoA + FAD <=> trans-2-Enoyl-OPC8-CoA + FADH2 (R07888, EC 1.3.3.6). Catalysed by acyl-CoA oxidase: MODMU_0321.
  3-Oxo-OPC8-CoA => OPC6-CoA. OPC6-CoA + Acetyl-CoA <=> CoA + 3-Oxo-OPC8-CoA (R07891, EC 2.3.1.16). Catalysed by acetyl-CoA acyltransferase: fadA (MODMU_3913), MODMU_5262, fadA (MODMU_0061).
  OPC6-CoA => trans-2-Enoyl-OPC6-CoA. OPC6-CoA + FAD <=> trans-2-Enoyl-OPC6-CoA + FADH2 (R07892, EC 1.3.3.6). Catalysed by acyl-CoA oxidase: MODMU_0321.
  3-Oxo-OPC6-CoA => OPC4-CoA. OPC4-CoA + Acetyl-CoA <=> CoA + 3-Oxo-OPC6-CoA (R07895, EC 2.3.1.16). Catalysed by acetyl-CoA acyltransferase: fadA, MODMU_5262.
  OPC4-CoA => trans-2-Enoyl-OPC4-CoA. OPC4-CoA + FAD <=> trans-2-Enoyl-OPC4-CoA + FADH2 (R07896, EC 1.3.3.6). Catalysed by acyl-CoA oxidase: MODMU_0321.
  3-Oxo-OPC4-CoA => (+)-7-Isojasmonic acid CoA. (+)-7-Isojasmonic acid CoA + Acetyl-CoA <=> CoA + 3-Oxo-OPC4-CoA (R07899, EC 2.3.1.16). Catalysed by acetyl-CoA acyltransferase: fadA, MODMU_5262.
